# Protein processing in endoplasmic reticulum - Paenibacillus durus
KEGG pathway pdu04141
Organism: Paenibacillus durus (Prokaryotes > Bacteria > Bacilli > Paenibacillus)
Projected from a reference pathway through KEGG orthologs, so not all of it need apply to this organism.
Class: Genetic Information Processing > Folding, sorting and degradation

[Genes]
- PDUR_05395: chaperone protein HtpG [K04079]
- PDUR_01390: heat-shock protein Hsp20 [K13993]
